# Pag.B08G001007.1.v3.1
Organism: Populus alba x Populus glandulosa

Ligands in cell-cell communication lists:
Pag.A09G000851.1.v3.1: listed by PlantPhoneDB; from orthologs
Pag.A09G001405.2.v3.1: listed by PlantPhoneDB; from orthologs
Pag.A09G001405.3.v3.1: listed by PlantPhoneDB; from orthologs
Pag.A13G000781.1.v3.1: listed by PlantPhoneDB; from orthologs
Pag.A13G000781.2.v3.1: listed by PlantPhoneDB; from orthologs
Pag.A14G000097.1.v3.1: listed by PlantPhoneDB; from orthologs
Pag.B07G001563.1.v3.1: listed by PlantPhoneDB; from orthologs
Pag.B09G000851.1.v3.1: listed by PlantPhoneDB; from orthologs
Pag.B09G001467.1.v3.1: listed by PlantPhoneDB; from orthologs
Pag.B09G001467.2.v3.1: listed by PlantPhoneDB; from orthologs
Pag.B09G001467.3.v3.1: listed by PlantPhoneDB; from orthologs
Pag.B13G001175.1.v3.1: listed by PlantPhoneDB; from orthologs
Pag.B14G000031.1.v3.1: listed by PlantPhoneDB; from orthologs
Pag.B14G000053.1.v3.1: listed by PlantPhoneDB; from orthologs